EMBL GEMs Bacillus wakoensis JCM 9140: Cofactor and Prosthetic Group Biosynthesis
Organism: Bacillus wakoensis JCM 9140
92 reactions and 83 genes.
The model file names no subsystems; reactions are grouped by the subsystem or pathway that their identifiers have in BiGG, VMH, KEGG or MetaCyc, so a group may be only a fragment of its pathway.

1. Acyl-carrier protein synthase, EC 2.7.8.7
   Apoprotein + CoA → Acyl carrier protein + H+ + Adenosine 3',5'-bisphosphate  (cytosol)

2. 4-aminobenzoate synthase, EC 4.1.3.38
   4-amino-4-deoxychorismate → 4-Aminobenzoate + H+ + Pyruvate  (cytosol)
   Genes: WP_034746898.1 or WP_034750066.1

3. 1-deoxy-D-xylulose 5-phosphate synthase, EC 2.2.1.7
   Glyceraldehyde 3-phosphate + H+ + Pyruvate → CO2 + 1-deoxy-D-xylulose 5-phosphate  (cytosol)

4. 1-deoxy-D-xylulose reductoisomerase, EC 1.1.1.267
   1-deoxy-D-xylulose 5-phosphate + H+ + NADPH → 2-C-methyl-D-erythritol 4-phosphate + NADP+  (cytosol)
   Genes: WP_034741302.1

5. 2-C-methyl-D-erythritol 4-phosphate cytidylyltransferase, EC 2.7.7.60
   2-C-methyl-D-erythritol 4-phosphate + CTP + H+ → 4-(cytidine 5'-diphospho)-2-C-methyl-D-erythritol + Diphosphate  (cytosol)
   Genes: WP_034745163.1

6. 4-(cytidine 5'-diphospho)-2-C-methyl-D-erythritol kinase, EC 2.7.1.148
   4-(cytidine 5'-diphospho)-2-C-methyl-D-erythritol + ATP → 2-phospho-4-(cytidine 5'-diphospho)-2-C-methyl-D-erythritol + ADP + H+  (cytosol)

7. 2-C-methyl-D-erythritol 2,4-cyclodiphosphate synthase, EC 4.6.1.12
   2-phospho-4-(cytidine 5'-diphospho)-2-C-methyl-D-erythritol → 2-C-methyl-D-erythritol 2,4-cyclodiphosphate + CMP  (cytosol)
   Genes: WP_034745165.1

8. 2C-methyl-D-erythritol 2,4 cyclodiphosphate dehydratase
   2-C-methyl-D-erythritol 2,4-cyclodiphosphate + NADH → 1-hydroxy-2-methyl-2-(E)-butenyl 4-diphosphate + H2O + NAD+  (cytosol)
   Genes: WP_034742205.1

9. 1-hydroxy-2-methyl-2-(E)-butenyl 4-diphosphate reductase (dmpp), EC 1.17.1.2
   H+ + 1-hydroxy-2-methyl-2-(E)-butenyl 4-diphosphate + NADH → Dimethylallyl diphosphate + H2O + NAD+  (cytosol)
   Genes: WP_034742156.1 or WP_034743014.1

10. Dimethylallyltranstransferase, EC 2.5.1.1
   Dimethylallyl diphosphate + Isopentenyl diphosphate → Geranyl diphosphate + Diphosphate  (cytosol)
   Genes: WP_034741885.1

11. Geranyltranstransferase, EC 2.5.1.10
   Geranyl diphosphate + Isopentenyl diphosphate → Farnesyl diphosphate + Diphosphate  (cytosol)
   Genes: WP_034741885.1 or WP_034749467.1

12. Octaprenyl pyrophosphate synthase, EC 2.5.1.90
   Farnesyl diphosphate + 5 Isopentenyl diphosphate → All-trans-Octaprenyl diphosphate + 5 Diphosphate  (cytosol)

13. 1,4-dihydroxy-2-naphthoate octaprenyltransferase
   1,4-Dihydroxy-2-naphthoate + All-trans-Octaprenyl diphosphate → 2-Demethylmenaquinone 8 + CO2 + H+ + Diphosphate  (cytosol)

14. S-adenosylmethione:2-demethylmenaquinone methyltransferase
   2-Demethylmenaquinone 8 + S-Adenosyl-L-methionine → S-Adenosyl-L-homocysteine + H+ + Menaquinone 8  (cytosol)
   Genes: WP_034743291.1

15. 1-hydroxy-2-methyl-2-(E)-butenyl 4-diphosphate reductase (ipdp), EC 1.17.1.2
   H+ + 1-hydroxy-2-methyl-2-(E)-butenyl 4-diphosphate + NADH → H2O + Isopentenyl diphosphate + NAD+  (cytosol)
   Genes: WP_034742156.1 or WP_034743014.1

16. Thiazole phosphate synthesis
   ATP + L-Cysteine + 1-deoxy-D-xylulose 5-phosphate + L-Tyrosine → 4-Methyl-5-(2-phosphoethyl)-thiazole + L-Alanine + AMP + CO2 + H+ + H2O + Diphosphate + 4-Hydroxy-benzyl alcohol  (cytosol)
   Genes: WP_034744221.1 or (WP_034744809.1 and WP_034746844.1)

17. Thiamine-phosphate diphosphorylase, EC 2.5.1.3
   2-Methyl-4-amino-5-hydroxymethylpyrimidine diphosphate + 4-Methyl-5-(2-phosphoethyl)-thiazole + H+ → Diphosphate + Thiamin monophosphate  (cytosol)
   Genes: WP_034742276.1

18. Thiamine-phosphate kinase, EC 2.7.4.16
   ATP + Thiamin monophosphate → ADP + Thiamine diphosphate  (cytosol)
   Genes: WP_034748262.1

19. Thiazole phosphate synthesis
   ATP + Dehydroglycine + 1-deoxy-D-xylulose 5-phosphate + H+ + IscS with bound sulfur + NADPH → 4-Methyl-5-(2-phosphoethyl)-thiazole + AMP + CO2 + 2 H2O + IscS sulfur acceptor protein + NADP+ + Diphosphate  (cytosol)

20. ISC Cysteine desulfuration
   L-Cysteine + IscS sulfur acceptor protein → L-Alanine + IscS with bound sulfur  (cytosol)
   Genes: WP_034741508.1 or WP_034746869.1

21. MoaD sulfuration (nadh, assumed)
   IscS with bound sulfur + MoaD Protein with bound AMP + NADH → AMP + IscS sulfur acceptor protein + MoaD Protein with thiocarboxylate + NAD+  (cytosol)
   Genes: WP_034741508.1 and WP_034744521.1

22. Molybdopterin synthase
   Cyclic pyranopterin monophosphate + Cu2+ + 2 MoaD Protein with thiocarboxylate → 5 H+ + 2 MoaD Protein with carboxylate + Molybdopterin  (cytosol)
   Genes: WP_034744520.1 and WP_034744521.1

23. Molybdopterin synthase sulfurylase
   ATP + H+ + MoaD Protein with carboxylate → MoaD Protein with bound AMP + Diphosphate  (cytosol)

24. Molybdopterin adenylyltransferase, EC 2.7.7.75
   ATP + H+ + Molybdopterin → Adenylated molybdopterin + Diphosphate  (cytosol)
   Genes: WP_034744646.1

25. Bis-molybdenum cofactor synthase
   Molybdenum cofactor + Adenylated molybdopterin → AMP + Bis-molybdenum cofactor + Cu2+  (cytosol)
   Genes: WP_034744515.1

26. Bis-molybdopterin guanine dinucleotide synthase (single GDP)
   Bis-molybdenum cofactor + GTP + H+ → Bis-molybdopterin mono-guanine dinucleotide + Diphosphate  (cytosol)
   Genes: WP_034743277.1 or WP_034744517.1

27. Bis-molybdopterin guanine dinucleotide synthase
   Bis-molybdopterin mono-guanine dinucleotide + GTP + H+ → Bis-molybdopterin guanine dinucleotide + Diphosphate  (cytosol)
   Genes: WP_034743277.1 or WP_034744517.1

28. Molybdenum cofactor synthase
   2 H+ + Molybdate + Adenylated molybdopterin → AMP + Cu2+ + H2O + Molybdenum cofactor  (cytosol)
   Genes: WP_034744515.1

29. 5-amino-6-(5-phosphoribosylamino)uracil reductase, EC 1.1.1.193
   5-Amino-6-(5'-phosphoribosylamino)uracil + H+ + NADPH → 5-Amino-6-(5'-phosphoribitylamino)uracil + NADP+  (cytosol)
   Genes: WP_034744360.1

30. Pyrimidine phosphatase, EC 3.1.3.-
   5-Amino-6-(5'-phosphoribitylamino)uracil + H2O → 4-(1-D-Ribitylamino)-5-aminouracil + Phosphate  (cytosol)

31. Riboflavin synthase, EC 2.5.1.78
   4-(1-D-Ribitylamino)-5-aminouracil + 3,4-dihydroxy-2-butanone 4-phosphate → 6,7-Dimethyl-8-(1-D-ribityl)lumazine + 2 H2O + Phosphate  (cytosol)
   Genes: WP_034744365.1 or (WP_034744363.1 and WP_034744365.1)

32. Riboflavin synthase, EC 2.5.1.9
   2 6,7-Dimethyl-8-(1-D-ribityl)lumazine → 4-(1-D-Ribitylamino)-5-aminouracil + Riboflavin  (cytosol)
   Genes: WP_034744363.1 and WP_034744365.1

33. Riboflavin kinase, EC 2.7.1.26
   ATP + Riboflavin → ADP + FMN + H+  (cytosol)
   Genes: WP_034741056.1

34. FMN adenylyltransferase, EC 2.7.7.2
   ATP + FMN + H+ → FAD + Diphosphate  (cytosol)
   Genes: WP_034741056.1

35. FMN reductase, EC 1.5.1.42
   FMN + H+ + NADH → Reduced FMN + NAD+  (cytosol)
   Genes: WP_034741671.1 or WP_034743171.1

36. FMN reductase, EC 1.5.1.39
   FMN + H+ + NADPH → Reduced FMN + NADP+  (cytosol)
   Genes: WP_034741671.1

37. Aspartate 1-decarboxylase, EC 4.1.1.15
   L-Aspartate + H+ → Beta-Alanine + CO2  (cytosol)
   Genes: WP_034742892.1

38. Pantothenate synthase, EC 6.3.2.1
   Beta-Alanine + ATP + (R)-Pantoate → AMP + H+ + (R)-Pantothenate + Diphosphate  (cytosol)
   Genes: WP_034742893.1

39. Pantothenate kinase, EC 2.7.1.33
   ATP + (R)-Pantothenate → D-4'-Phosphopantothenate + ADP + H+  (cytosol)
   Genes: WP_034750055.1 or WP_052002081.1

40. L-aspartate oxidase, EC 1.4.3.16
   L-Aspartate + O2 → H+ + Hydrogen peroxide + Iminoaspartate  (cytosol)
   Genes: WP_081727626.1

41. Quinolinate synthase, EC 2.5.1.72
   Dihydroxyacetone phosphate + Iminoaspartate → 2 H2O + Phosphate + Quinolinate  (cytosol)
   Genes: WP_034744984.1

42. Nicotinate-nucleotide diphosphorylase (carboxylating), EC 2.4.2.19
   2 H+ + 5-Phospho-alpha-D-ribose 1-diphosphate + Quinolinate → CO2 + Nicotinate D-ribonucleotide + Diphosphate  (cytosol)
   Genes: WP_034744982.1

43. Biotin synthase, EC 2.8.1.6
   Dethiobiotin + 2 Sulfur ⇌ Biotin + Hydrogen sulfide  (cytosol)

44. Cobinamide adenyltransferase, EC 2.5.1.17
   ATP + Cobinamide + H+ ⇌ Adenosyl cobinamide + Inorganic triphosphate  (cytosol)
   Genes: WP_034741966.1

45. Cob(I)alamin adenosyltransferase, EC 2.5.1.17
   ATP + Cob(I)alamin + H+ ⇌ Adenosylcobalamin + Inorganic triphosphate  (cytosol)
   Genes: WP_034741966.1

46. Cobinamide adenyltransferase
   ATP + Cobinamide + H2O → Adenosyl cobinamide + Phosphate + Diphosphate  (cytosol)
   Genes: WP_034741966.1

47. Cob(I)alamin adenosyltransferase, EC 2.5.1.17
   ATP + Cob(I)alamin + H2O → Adenosylcobalamin + Phosphate + Diphosphate  (cytosol)
   Genes: WP_034741966.1

48. Cyclic pyranopterin monophosphate synthase, EC 4.1.99.18
   GTP + H2O → Cyclic pyranopterin monophosphate + Diphosphate  (cytosol)

49. 3,4-Dihydroxy-2-butanone-4-phosphate synthase, EC 4.1.99.12
   D-Ribulose 5-phosphate → 3,4-dihydroxy-2-butanone 4-phosphate + Formate + H+  (cytosol)
   Genes: WP_052002129.1

50. Dihydrofolate synthase, EC 6.3.2.17
   ATP + Dihydropteroate + L-Glutamate → ADP + 7,8-Dihydrofolate + H+ + Phosphate  (cytosol)
   Genes: WP_034748403.1

51. Dihydrofolate reductase, EC 1.5.1.3
   7,8-Dihydrofolate + H+ + NADPH ⇌ NADP+ + 5,6,7,8-Tetrahydrofolate  (cytosol)

52. Glutathione oxidoreductase, EC 1.8.1.7
   Oxidized glutathione + H+ + NADPH ⇌ 2 Reduced glutathione + NADP+  (cytosol)

53. Glutathione hydralase (periplasmic), EC 3.4.19, 3.4.19.13
   Reduced glutathione + H2O → Cys-Gly + L-Glutamate  (periplasm)
   Genes: WP_034745346.1

54. GTP cyclohydrolase I, EC 3.5.4.16
   GTP + H2O → 2-Amino-4-hydroxy-6-(erythro-1,2,3-trihydroxypropyl)dihydropteridine triphosphate + Formate + H+  (cytosol)
   Genes: WP_034741492.1 or WP_034742386.1

55. Dihydroneopterin triphosphate pyrophosphatase, EC 3.6.1.67
   2-Amino-4-hydroxy-6-(erythro-1,2,3-trihydroxypropyl)dihydropteridine triphosphate + H2O → Dihydroneopterin monophosphate + H+ + Diphosphate  (cytosol)
   Genes: WP_003322300.1 or WP_034744431.1 or WP_034751315.1

56. Dihydroneopterin monophosphate dephosphorylase, EC 3.6.1.-
   Dihydroneopterin monophosphate + H2O → Dihydroneopterin + Phosphate  (cytosol)
   Genes: WP_003322300.1 or WP_034744431.1 or WP_034749301.1

57. GTP diphosphokinase, EC 2.7.6.5
   ATP + GTP → AMP + Guanosine 3'-diphosphate 5'-triphosphate + H+  (cytosol)
   Genes: WP_034743507.1 or WP_034746829.1

58. Guanosine 3'-diphosphate 5'-triphosphate 3'-diphosphatase, EC 3.1.7.2
   Guanosine 3'-diphosphate 5'-triphosphate + H2O → GTP + Diphosphate  (cytosol)

59. Guanosine-5'-triphosphate,3'-diphosphate diphosphatase, EC 3.6.1.40
   Guanosine 3'-diphosphate 5'-triphosphate + H2O → H+ + Phosphate + Guanosine 3',5'-bis(diphosphate)  (cytosol)
   Genes: WP_052002261.1

60. Guanosine-3',5'-bis(diphosphate) 3'-diphosphatase, EC 3.1.7.2
   H2O + Guanosine 3',5'-bis(diphosphate) → GDP + Diphosphate  (cytosol)

61. Hydroxyethylthiazole kinase, EC 2.7.1.50
   4-Methyl-5-(2-hydroxyethyl)-thiazole + ATP → 4-Methyl-5-(2-phosphoethyl)-thiazole + ADP + H+  (cytosol)

62. Hydroxymethylpyrimidine kinase (ATP), EC 2.7.1.49
   4-Amino-5-hydroxymethyl-2-methylpyrimidine + ATP → 4-Amino-2-methyl-5-phosphomethylpyrimidine + ADP + H+  (cytosol)
   Genes: WP_034742287.1

63. Phosphomethylpyrimidine kinase, EC 2.7.4.7
   4-Amino-2-methyl-5-phosphomethylpyrimidine + ATP → 2-Methyl-4-amino-5-hydroxymethylpyrimidine diphosphate + ADP  (cytosol)
   Genes: WP_034742287.1

64. 2-Methyl-4-amino-5-hydroxymethylpyrimidine diphosphatase
   2-Methyl-4-amino-5-hydroxymethylpyrimidine diphosphate + H2O → 4-Amino-2-methyl-5-phosphomethylpyrimidine + H+ + Phosphate  (cytosol)
   Genes: WP_034744021.1

65. 3-methyl-2-oxobutanoate hydroxymethyltransferase, EC 2.1.2.11
   3-Methyl-2-oxobutanoate + H2O + 5,10-Methylenetetrahydrofolate → 2-Dehydropantoate + 5,6,7,8-Tetrahydrofolate  (cytosol)
   Genes: WP_034742894.1

66. 2-dehydropantoate 2-reductase, EC 1.1.1.169
   2-Dehydropantoate + H+ + NADPH → NADP+ + (R)-Pantoate  (cytosol)
   Genes: WP_034743128.1 or WP_034745438.1 or WP_034748000.1 or WP_052001970.1

67. NAD diphosphatase, EC 3.6.1.9
   H2O + NAD+ → AMP + 2 H+ + NMN  (cytosol)
   Genes: WP_034750487.1

68. Nicotinamide-nucleotide adenylyltransferase, EC 2.7.7.18
   ATP + H+ + NMN → NAD+ + Diphosphate  (cytosol)
   Genes: WP_034747738.1

69. NAD kinase, EC 2.7.1.23
   ATP + NAD+ → ADP + H+ + NADP+  (cytosol)
   Genes: WP_034743510.1 or WP_034744817.1

70. Phosphopantothenoylcysteine decarboxylase, EC 4.1.1.36
   N-((R)-4-Phosphopantothenoyl)-L-cysteine + H+ → CO2 + Pantetheine 4'-phosphate  (cytosol)
   Genes: WP_034740828.1

71. Pantetheine-phosphate adenylyltransferase, EC 2.7.7.3
   ATP + H+ + Pantetheine 4'-phosphate → Dephospho-CoA + Diphosphate  (cytosol)
   Genes: WP_034740691.1

72. Dephospho-CoA kinase, EC 2.7.1.24
   ATP + Dephospho-CoA → ADP + CoA + H+  (cytosol)
   Genes: WP_034749849.1 or WP_052002045.1

73. Ribosylnicotinamide kinase, EC 2.7.1.22
   ATP + N Ribosylnicotinamide C11H15N2O5 → ADP + H+ + NMN  (cytosol)
   Genes: WP_034741479.1

74. Tyrosine lyase, EC 4.1.99.19
   S-Adenosyl-L-methionine + NADPH + L-Tyrosine → P-Cresol + 5'-Deoxyadenosine + Dehydroglycine + H+ + L-Methionine + NADP+  (cytosol)
   Genes: WP_034742281.1 or WP_034744221.1

75. 5'-deoxyadenosine nuclosidase
   5'-Deoxyadenosine + H2O → 5'-deoxyribose + Adenine  (cytosol)

76. Coproporphyrinogen oxidase (O2 required), EC 1.3.3.3
   Coproporphyrinogen III + 2 H+ + O2 → 2 CO2 + 2 H2O + Protoporphyrinogen IX  (cytosol)
   Genes: WP_034747384.1

77. Protoporphyrinogen oxidase (aerobic), EC 1.3.3.4
   1.5 O2 + Protoporphyrinogen IX → 3 H2O + Protoporphyrin  (cytosol)
   Genes: WP_034744966.1 or WP_034748195.1

78. Ferrochelatase, EC 4.99.1.1
   Fe2+ + Protoporphyrin → 2 H+ + Protoheme  (cytosol)

79. Oxygen Independent coproporphyrinogen-III oxidase, EC 1.3.99.22
   2 S-Adenosyl-L-methionine + Coproporphyrinogen III → 2 CO2 + 2 5'-Deoxyadenosine + 2 L-Methionine + Protoporphyrinogen IX  (cytosol)
   Genes: WP_034745853.1

80. Iron-sulfur cluster damage (peroxide, spontaneous)
   2 [4Fe-4S] iron-sulfur cluster + 2 H+ + Hydrogen peroxide → 2 [3Fe-4S] damaged iron-sulfur cluster + 2 Fe3+ + 2 H2O  (cytosol)
   Genes: none (spontaneous)

81. Iron-sulfur cluster repair
   [3Fe-4S] damaged iron-sulfur cluster + Fe2+ → [4Fe-4S] iron-sulfur cluster  (cytosol)
   Genes: WP_034744212.1

82. Glutamate-1-semialdehyde aminotransferase, EC 5.4.3.8
   L-Glutamate 1-semialdehyde ⇌ 5-Amino-4-oxopentanoate  (cytosol)
   Genes: WP_034745979.1 or WP_034748392.1

83. Porphobilinogen synthase, EC 4.2.1.24
   2 5-Amino-4-oxopentanoate → H+ + 2 H2O + Porphobilinogen  (cytosol)
   Genes: WP_034748389.1

84. Hydroxymethylbilane synthase, EC 4.3.1.8
   H2O + 4 Porphobilinogen → Hydroxymethylbilane + 4 Ammonium  (cytosol)
   Genes: WP_034748383.1

85. Uroporphyrinogen-III synthase, EC 4.2.1.75
   Hydroxymethylbilane → H2O + Uroporphyrinogen III  (cytosol)
   Genes: WP_034748386.1

86. Uroporphyrinogen decarboxylase (uroporphyrinogen III), EC 4.1.1.37
   4 H+ + Uroporphyrinogen III → 4 CO2 + Coproporphyrinogen III  (cytosol)
   Genes: WP_034744962.1

87. Glutamyl-tRNA reductase, EC 1.2.1.70
   L-Glutamyl-tRNA(Glu) + H+ + NADPH → L-Glutamate 1-semialdehyde + NADP+ + TRNA (Glu)  (cytosol)
   Genes: WP_034748377.1

88. Glutamyl-tRNA synthetase, EC 6.1.1.24
   ATP + L-Glutamate + TRNA (Glu) → AMP + L-Glutamyl-tRNA(Glu) + Diphosphate  (cytosol)
   Genes: WP_034745167.1

89. Pyridoxine 5-phosphate phosphatase, EC 3.1.3.74
   H2O + Pyridoxine 5'-phosphate → Phosphate + Pyridoxine  (cytosol)
   Genes: WP_034744177.1 or WP_034750838.1

90. Pyridoxine kinase, EC 2.7.1.35
   ATP + Pyridoxine → ADP + H+ + Pyridoxine 5'-phosphate  (cytosol)

91. Pyridoxal kinase, EC 2.7.1.35
   ATP + Pyridoxal → ADP + H+ + Pyridoxal 5'-phosphate  (cytosol)

92. Pyridoxal 5-phosphate phosphatase, EC 3.1.3.74
   H2O + Pyridoxal 5'-phosphate → Phosphate + Pyridoxal  (cytosol)
   Genes: WP_034744021.1 or WP_034744177.1 or WP_034746393.1 or WP_034750838.1

Genes: WP_034744021.1, WP_034746898.1, WP_034750066.1, WP_034743291.1, WP_034744360.1, WP_034742892.1, WP_081727626.1, WP_034744515.1, WP_034743277.1, WP_034744517.1, WP_034741966.1, WP_034747384.1, WP_034745853.1, WP_052002129.1, WP_034748403.1, WP_034741885.1, WP_034742156.1, WP_034743014.1, WP_003322300.1, WP_034744431.1, WP_034749301.1, WP_034751315.1, WP_034749849.1, WP_052002045.1, WP_034743128.1, WP_034745438.1, WP_034748000.1, WP_052001970.1, WP_034741302.1, WP_034744212.1, WP_034741056.1, WP_034741671.1, WP_034743171.1, WP_034745979.1, WP_034748392.1, WP_034748377.1, WP_034745167.1, WP_034749467.1, WP_034745346.1, WP_034741492.1, WP_034742386.1, WP_052002261.1, WP_034743507.1, WP_034746829.1, WP_034748383.1, WP_034742287.1, WP_034741508.1, WP_034746869.1, WP_034742205.1, WP_034745165.1, WP_034745163.1, WP_034744521.1, WP_034742894.1, WP_034744646.1, WP_034744520.1, WP_034750487.1, WP_034743510.1, WP_034744817.1, WP_034747738.1, WP_034744982.1, WP_034742893.1, WP_034744177.1, WP_034750838.1, WP_034750055.1, WP_052002081.1, WP_034748389.1, WP_034740828.1, WP_034744966.1, WP_034748195.1, WP_034740691.1, WP_034746393.1, WP_034744984.1, WP_034744365.1, WP_034744363.1, WP_034741479.1, WP_034744221.1, WP_034744809.1, WP_034746844.1, WP_034748262.1, WP_034742276.1, WP_034742281.1, WP_034748386.1, WP_034744962.1